One subsystem of Gut microbiome atlas model msp_0393, a genome-scale metabolic model of unclassified Ruminococcaceae (metagenomic species pangenome msp_0393): 13 reactions.
The model file names no subsystems; reactions are grouped by the subsystem or pathway that their identifiers have in BiGG, VMH, KEGG or MetaCyc, so a group may be only a fragment of its pathway.

- NADPH + NH3 + 2-Oxoglutarate + H+ → H2O + NADP + L-Glutamate in the cytosol. L-Glutamate:NADP+ oxidoreductase (deaminating) (EC 1.4.1.3, 1.4.1.4), no gene assigned.
- ATP + NH3 + L-Glutamate → ADP + Phosphate + L-Glutamine + H+ in the cytosol. L-Glutamate:ammonia ligase (ADP-forming) (EC 6.3.1.2), no gene assigned.
- NADPH + 2-Oxoglutarate + L-Glutamine + H+ → NADP + 2 L-Glutamate in the cytosol. L-Glutamate:NADP+ oxidoreductase (transaminating) (EC 1.4.1.13), no gene assigned.
- 2-Oxoglutarate + L-Aspartate ⇌ L-Glutamate + Oxaloacetate in the cytosol. L-Aspartate:2-oxoglutarate aminotransferase (EC 2.6.1.1), no gene assigned.
- 2-Oxoglutarate + GABA ⇌ L-Glutamate + 4-Oxobutanoate in the cytosol. 4-Aminobutanoate:2-oxoglutarate aminotransferase (EC 2.6.1.19), no gene assigned.
- H2O + L-Glutamine → NH3 + L-Glutamate in the cytosol. L-Glutamine amidohydrolase (EC 3.5.1.2, 3.5.1.38, 6.3.5.5), no gene assigned.
- H2O + ATP + L-Aspartate + L-Glutamine → PPi + AMP + L-Glutamate + L-Asparagine in the cytosol. L-aspartate:L-glutamine amido-ligase (AMP-forming) (EC 6.3.5.4), no gene assigned.
- H2O + L-Asparagine → NH3 + L-Aspartate in the cytosol. L-Asparagine amidohydrolase (EC 3.5.1.1, 3.5.1.38), no gene assigned.
- H2O + O2 + L-Aspartate → NH3 + H2O2 + Oxaloacetate in the cytosol. L-Aspartic acid:oxygen oxidoreductase (deaminating) (EC 1.4.3.2, 1.4.3.16), no gene assigned.
- L-Aspartate → NH3 + Fumarate in the cytosol. L-Aspartate ammonia-lyase (EC 3.5.1.38, 4.3.1.1), no gene assigned.
- ATP + L-Aspartate + Citrulline ⇌ PPi + AMP + L-Argininosuccinate in the cytosol. L-Citrulline:L-aspartate ligase (AMP-forming) (EC 6.3.4.5), no gene assigned.
- L-Argininosuccinate → L-Arginine + Fumarate in the cytosol. N-(L-Argininosuccinate) arginie-lyase (EC 4.3.2.1), no gene assigned.
- L-Glutamine + D-fructose-6-phosphate → L-Glutamate + D-Glucosamine phosphate in the cytosol. L-Glutamine:D-fructose-6-phosphate aminotransferase (hexose (EC 2.6.1.16), no gene assigned.

Subsystem: Alanine, aspartate and glutamate metabolism